# Pentose and glucuronate interconversions - Georgenia yuyongxinii
KEGG pathway gyu00040
Organism: Georgenia yuyongxinii (Prokaryotes > Bacteria > Actinomycetota > Georgenia)
Derived from the reference map by orthology, which does not show that the pathway is active here.
Class: Metabolism > Carbohydrate metabolism

## Reactions
* UDP-glucose <=> UDP-glucuronate. UDP-glucose + H2O + 2 NAD+ <=> UDP-glucuronate + 2 NADH + 2 H+ (R00286, EC 1.1.1.22). Catalysed by UDPglucose 6-dehydrogenase: FE374_04145, FE374_14210.
* beta-D-Glucuronoside => D-Glucuronate. H2O + beta-D-Glucuronoside <=> D-Glucuronate + Alcohol (R01478, EC 3.2.1.31). Catalysed by beta-glucuronidase: uidA (FE374_08985).
* D-Xylulose <=> D-Xylulose 5-phosphate. ATP + D-Xylulose <=> ADP + D-Xylulose 5-phosphate (R01639, EC 2.7.1.17). Catalysed by xylulokinase: xylB (FE374_16340).
* D-Glucose 1-phosphate => UDP-glucose. UTP + D-Glucose 1-phosphate <=> Diphosphate + UDP-glucose (R00289, EC 2.7.7.9). Catalysed by UTP--glucose-1-phosphate uridylyltransferase: FE374_03190, FE374_04825.
* D-Glucuronate <=> D-Fructuronate (R01482, EC 5.3.1.12). Catalysed by glucuronate isomerase: uxaC (FE374_09000).
* D-Fructuronate <=> D-Mannonate. D-Mannonate + NAD+ <=> D-Fructuronate + NADH + H+ (R02454, EC 1.1.1.57). Catalysed by fructuronate reductase: FE374_09005.
* D-Galacturonate <=> D-Tagaturonate (R01983, EC 5.3.1.12). Catalysed by glucuronate isomerase: uxaC.
* D-Xylose <=> D-Xylulose (R01432, EC 5.3.1.5). Catalysed by xylose isomerase: FE374_16345.
* D-Ribulose 5-phosphate <=> D-Xylulose 5-phosphate (R01529, EC 5.1.3.1). Catalysed by ribulose-phosphate 3-epimerase: rpe (FE374_09885).
* D-Ribulose <=> D-Ribulose 5-phosphate. ATP + D-Ribulose <=> ADP + D-Ribulose 5-phosphate (R01526, EC 2.7.1.16). Catalysed by L-ribulokinase: araB (FE374_16375), araB (FE374_18820).
* L-Arabinose <=> L-Ribulose (R01761, EC 5.3.1.4). Catalysed by L-arabinose isomerase: araA (FE374_16365).
* L-Ribulose <=> L-Ribulose 5-phosphate. ATP + L-Ribulose <=> ADP + L-Ribulose 5-phosphate (R02439, EC 2.7.1.16). Catalysed by L-ribulokinase: araB.
* L-Ribulose 5-phosphate <=> D-Xylulose 5-phosphate (R05850, EC 5.1.3.4). Catalysed by L-ribulose-5-phosphate 4-epimerase: FE374_16370, FE374_18815.
